Regulon: AHYPO_000376 targets
Species: Amaranthus hypochondriacus
Database: PlantRegMap
Method: promoter scan with the factor's binding motif, no further support

Genes with the motif in their promoter (497):
AHYPO_000088 AHYPO_000093 AHYPO_000113 AHYPO_000126 AHYPO_000160 AHYPO_000172 AHYPO_000175 AHYPO_000269 AHYPO_000274 AHYPO_000300 AHYPO_000375 AHYPO_000411 AHYPO_000419 AHYPO_000490 AHYPO_000555 AHYPO_000612 AHYPO_000623 AHYPO_000644 AHYPO_000676 AHYPO_000698 AHYPO_000708 AHYPO_000739 AHYPO_000741 AHYPO_000786 AHYPO_000787
AHYPO_000808 AHYPO_000833 AHYPO_000984 AHYPO_000996 AHYPO_001192 AHYPO_001253 AHYPO_001368 AHYPO_001538 AHYPO_001543 AHYPO_001572 AHYPO_001673 AHYPO_001715 AHYPO_001757 AHYPO_001790 AHYPO_001793 AHYPO_001802 AHYPO_001834 AHYPO_001838 AHYPO_001890 AHYPO_001892 AHYPO_001982 AHYPO_001986 AHYPO_002130 AHYPO_002191 AHYPO_002202
AHYPO_002204 AHYPO_002230 AHYPO_002287 AHYPO_002349 AHYPO_002360 AHYPO_002396 AHYPO_002518 AHYPO_002525 AHYPO_002537 AHYPO_002586 AHYPO_002633 AHYPO_002752 AHYPO_002850 AHYPO_002964 AHYPO_003015 AHYPO_003017 AHYPO_003125 AHYPO_003142 AHYPO_003167 AHYPO_003194 AHYPO_003223 AHYPO_003357 AHYPO_003366 AHYPO_003411 AHYPO_003412
AHYPO_003451 AHYPO_003637 AHYPO_003646 AHYPO_003666 AHYPO_003694 AHYPO_003822 AHYPO_003903 AHYPO_003974 AHYPO_004017 AHYPO_004022 AHYPO_004079 AHYPO_004085 AHYPO_004118 AHYPO_004269 AHYPO_004286 AHYPO_004426 AHYPO_004460 AHYPO_004474 AHYPO_004477 AHYPO_004491 AHYPO_004505 AHYPO_004593 AHYPO_004620 AHYPO_004622 AHYPO_004679
AHYPO_004706 AHYPO_004722 AHYPO_004782 AHYPO_004808 AHYPO_004849 AHYPO_004853 AHYPO_004953 AHYPO_005020 AHYPO_005030 AHYPO_005114 AHYPO_005172 AHYPO_005260 AHYPO_005275 AHYPO_005356 AHYPO_005390 AHYPO_005616 AHYPO_005621 AHYPO_005622 AHYPO_005657 AHYPO_005668 AHYPO_005690 AHYPO_005694 AHYPO_005714 AHYPO_005777 AHYPO_005778
AHYPO_005851 AHYPO_005868 AHYPO_005913 AHYPO_006095 AHYPO_006115 AHYPO_006131 AHYPO_006156 AHYPO_006417 AHYPO_006497 AHYPO_006505 AHYPO_006507 AHYPO_006541 AHYPO_006612 AHYPO_006619 AHYPO_006667 AHYPO_006717 AHYPO_006750 AHYPO_006810 AHYPO_006983 AHYPO_007051 AHYPO_007067 AHYPO_007112 AHYPO_007130 AHYPO_007174 AHYPO_007186
AHYPO_007228 AHYPO_007255 AHYPO_007309 AHYPO_007336 AHYPO_007509 AHYPO_007532 AHYPO_007535 AHYPO_007601 AHYPO_007658 AHYPO_007663 AHYPO_007790 AHYPO_007862 AHYPO_007876 AHYPO_007880 AHYPO_007884 AHYPO_008030 AHYPO_008078 AHYPO_008087 AHYPO_008351 AHYPO_008516 AHYPO_008528 AHYPO_008556 AHYPO_008636 AHYPO_008638 AHYPO_008655
AHYPO_008672 AHYPO_008686 AHYPO_008714 AHYPO_008740 AHYPO_008761 AHYPO_008822 AHYPO_008976 AHYPO_009000 AHYPO_009006 AHYPO_009017 AHYPO_009092 AHYPO_009101 AHYPO_009200 AHYPO_009234 AHYPO_009423 AHYPO_009676 AHYPO_009700 AHYPO_009722 AHYPO_009751 AHYPO_009786 AHYPO_009862 AHYPO_009905 AHYPO_009945 AHYPO_010156 AHYPO_010218
AHYPO_010243 AHYPO_010296 AHYPO_010299 AHYPO_010369 AHYPO_010458 AHYPO_010485 AHYPO_010574 AHYPO_010579 AHYPO_010584 AHYPO_010586 AHYPO_010589 AHYPO_010676 AHYPO_010795 AHYPO_010848 AHYPO_010896 AHYPO_010947 AHYPO_010979 AHYPO_010980 AHYPO_011029 AHYPO_011100 AHYPO_011115 AHYPO_011131 AHYPO_011179 AHYPO_011187 AHYPO_011192
AHYPO_011193 AHYPO_011228 AHYPO_011250 AHYPO_011301 AHYPO_011303 AHYPO_011372 AHYPO_011428 AHYPO_011467 AHYPO_011472 AHYPO_011489 AHYPO_011526 AHYPO_011542 AHYPO_011585 AHYPO_011742 AHYPO_011751 AHYPO_011770 AHYPO_011827 AHYPO_011899 AHYPO_011938 AHYPO_012010 AHYPO_012099 AHYPO_012142 AHYPO_012161 AHYPO_012173 AHYPO_012179
AHYPO_012206 AHYPO_012210 AHYPO_012362 AHYPO_012407 AHYPO_012418 AHYPO_012440 AHYPO_012443 AHYPO_012456 AHYPO_012500 AHYPO_012545 AHYPO_012597 AHYPO_012599 AHYPO_012607 AHYPO_012630 AHYPO_012654 AHYPO_012670 AHYPO_012671 AHYPO_012685 AHYPO_012791 AHYPO_012833 AHYPO_012872 AHYPO_012926 AHYPO_012972 AHYPO_012977 AHYPO_013021
AHYPO_013025 AHYPO_013109 AHYPO_013252 AHYPO_013267 AHYPO_013295 AHYPO_013373 AHYPO_013375 AHYPO_013468 AHYPO_013552 AHYPO_013586 AHYPO_013589 AHYPO_013631 AHYPO_013681 AHYPO_013742 AHYPO_013788 AHYPO_013859 AHYPO_013862 AHYPO_013874 AHYPO_013936 AHYPO_013945 AHYPO_013998 AHYPO_014075 AHYPO_014099 AHYPO_014239 AHYPO_014494
AHYPO_014502 AHYPO_014549 AHYPO_014551 AHYPO_014616 AHYPO_014650 AHYPO_014711 AHYPO_014821 AHYPO_014823 AHYPO_014830 AHYPO_015013 AHYPO_015026 AHYPO_015028 AHYPO_015086 AHYPO_015116 AHYPO_015180 AHYPO_015239 AHYPO_015274 AHYPO_015289 AHYPO_015296 AHYPO_015431 AHYPO_015488 AHYPO_015496 AHYPO_015497 AHYPO_015583 AHYPO_015617
AHYPO_015761 AHYPO_015767 AHYPO_015816 AHYPO_015868 AHYPO_015893 AHYPO_015900 AHYPO_015902 AHYPO_015974 AHYPO_015998 AHYPO_016005 AHYPO_016048 AHYPO_016140 AHYPO_016199 AHYPO_016209 AHYPO_016243 AHYPO_016272 AHYPO_016344 AHYPO_016349 AHYPO_016351 AHYPO_016435 AHYPO_016465 AHYPO_016482 AHYPO_016484 AHYPO_016607 AHYPO_016884
AHYPO_017040 AHYPO_017043 AHYPO_017069 AHYPO_017100 AHYPO_017188 AHYPO_017201 AHYPO_017208 AHYPO_017254 AHYPO_017269 AHYPO_017317 AHYPO_017370 AHYPO_017389 AHYPO_017447 AHYPO_017462 AHYPO_017471 AHYPO_017474 AHYPO_017504 AHYPO_017609 AHYPO_017679 AHYPO_017689 AHYPO_017732 AHYPO_017781 AHYPO_017883 AHYPO_017932 AHYPO_017936
AHYPO_017950 AHYPO_018015 AHYPO_018018 AHYPO_018118 AHYPO_018125 AHYPO_018190 AHYPO_018257 AHYPO_018297 AHYPO_018298 AHYPO_018304 AHYPO_018386 AHYPO_018619 AHYPO_018629 AHYPO_018635 AHYPO_018669 AHYPO_018825 AHYPO_018859 AHYPO_018861 AHYPO_018920 AHYPO_018992 AHYPO_019007 AHYPO_019008 AHYPO_019088 AHYPO_019109 AHYPO_019135
AHYPO_019250 AHYPO_019253 AHYPO_019283 AHYPO_019292 AHYPO_019350 AHYPO_019449 AHYPO_019474 AHYPO_019498 AHYPO_019555 AHYPO_019574 AHYPO_019585 AHYPO_019589 AHYPO_019595 AHYPO_019632 AHYPO_019659 AHYPO_019660 AHYPO_019745 AHYPO_019763 AHYPO_019784 AHYPO_019808 AHYPO_019892 AHYPO_019909 AHYPO_020010 AHYPO_020049 AHYPO_020071
AHYPO_020103 AHYPO_020115 AHYPO_020123 AHYPO_020194 AHYPO_020316 AHYPO_020341 AHYPO_020397 AHYPO_020399 AHYPO_020557 AHYPO_020639 AHYPO_020643 AHYPO_020795 AHYPO_020914 AHYPO_020936 AHYPO_020941 AHYPO_020948 AHYPO_020952 AHYPO_020958 AHYPO_021013 AHYPO_021036 AHYPO_021054 AHYPO_021068 AHYPO_021085 AHYPO_021110 AHYPO_021260
AHYPO_021303 AHYPO_021335 AHYPO_021370 AHYPO_021481 AHYPO_021532 AHYPO_021562 AHYPO_021567 AHYPO_021617 AHYPO_021641 AHYPO_021647 AHYPO_021656 AHYPO_021679 AHYPO_021702 AHYPO_021743 AHYPO_021770 AHYPO_021818 AHYPO_021831 AHYPO_021958 AHYPO_021985 AHYPO_022044 AHYPO_022126 AHYPO_022222 AHYPO_022223 AHYPO_022245 AHYPO_022260
AHYPO_022267 AHYPO_022336 AHYPO_022407 AHYPO_022436 AHYPO_022450 AHYPO_022455 AHYPO_022456 AHYPO_022481 AHYPO_022489 AHYPO_022527 AHYPO_022563 AHYPO_022710 AHYPO_022715 AHYPO_022716 AHYPO_022761 AHYPO_022806 AHYPO_022813 AHYPO_022850 AHYPO_022937 AHYPO_022940 AHYPO_022981 AHYPO_023021
